RNA processing > organelle machinery > pre-mRNA splicing > plastidial RNA splicing > group-II intron splicing
Musa acuminata, MapMan bin assignment (PLAZA 5.0)

Identifier: 16.11.4.1.1
Parent bin: RNA processing > organelle machinery > pre-mRNA splicing > plastidial RNA splicing
Child terms with annotated genes: RNA processing > organelle machinery > pre-mRNA splicing > plastidial RNA splicing > group-II intron splicing > cPTH splicing factor (1); RNA processing > organelle machinery > pre-mRNA splicing > plastidial RNA splicing > group-II intron splicing > splicing factor (WSL4) (1); RNA processing > organelle machinery > pre-mRNA splicing > plastidial RNA splicing > group-II intron splicing > splicing factor (PBF2) (1); RNA processing > organelle machinery > pre-mRNA splicing > plastidial RNA splicing > group-II intron splicing > ribonuclease (RNC1) (1); RNA processing > organelle machinery > pre-mRNA splicing > plastidial RNA splicing > group-II intron splicing > RNA helicase (ISE2) (1); RNA processing > organelle machinery > pre-mRNA splicing > plastidial RNA splicing > group-II intron splicing > basal splicing factor (RH3) (2); RNA processing > organelle machinery > pre-mRNA splicing > plastidial RNA splicing > group-II intron splicing > splicing factor (mTERF4) (1); RNA processing > organelle machinery > pre-mRNA splicing > plastidial RNA splicing > group-II intron splicing > splicing factor (THA8) (1); RNA processing > organelle machinery > pre-mRNA splicing > plastidial RNA splicing > group-II intron splicing > splicing factor (CRS1) (1); RNA processing > organelle machinery > pre-mRNA splicing > plastidial RNA splicing > group-II intron splicing > CRS2-CAF splicing factor complexes (3)

RNA processing > organelle machinery > pre-mRNA splicing > plastidial RNA splicing > group-II intron splicing > cPTH splicing factor (1):
Ma03_g30550

RNA processing > organelle machinery > pre-mRNA splicing > plastidial RNA splicing > group-II intron splicing > splicing factor (WSL4) (1):
Ma05_g26910

RNA processing > organelle machinery > pre-mRNA splicing > plastidial RNA splicing > group-II intron splicing > splicing factor (PBF2) (1):
Ma10_g02870

RNA processing > organelle machinery > pre-mRNA splicing > plastidial RNA splicing > group-II intron splicing > ribonuclease (RNC1) (1):
Ma02_g00510

RNA processing > organelle machinery > pre-mRNA splicing > plastidial RNA splicing > group-II intron splicing > RNA helicase (ISE2) (1):
Ma08_g23310

RNA processing > organelle machinery > pre-mRNA splicing > plastidial RNA splicing > group-II intron splicing > basal splicing factor (RH3) (2):
Ma02_g03930, Ma11_g12630

RNA processing > organelle machinery > pre-mRNA splicing > plastidial RNA splicing > group-II intron splicing > splicing factor (mTERF4) (1):
Ma03_g26060

RNA processing > organelle machinery > pre-mRNA splicing > plastidial RNA splicing > group-II intron splicing > splicing factor (THA8) (1):
Ma02_g15860

RNA processing > organelle machinery > pre-mRNA splicing > plastidial RNA splicing > group-II intron splicing > splicing factor (CRS1) (1):
Ma09_g19570

RNA processing > organelle machinery > pre-mRNA splicing > plastidial RNA splicing > group-II intron splicing > CRS2-CAF splicing factor complexes (3):
Ma02_g03960, Ma05_g26060, Ma02_g11110
